Pathway: Phenylalanine metabolism - Thalassotalea nanhaiensis
KEGG pathway tnn00360
Organism: Thalassotalea nanhaiensis (Prokaryotes > Bacteria > other Gammaproteobacteria > Thalassotalea)
Genes are placed on KEGG's reference pathway by orthology. The organism may not use every step.
Only part of this genome's gene assignments is listed here.
Class: Metabolism > Amino acid metabolism

Reactions:
2-Hydroxy-2,4-pentadienoate => 4-Hydroxy-2-oxopentanoate. 2-Hydroxy-2,4-pentadienoate + H2O <=> 4-Hydroxy-2-oxopentanoate (R02601, EC 4.2.1.80). Catalysed by 2-keto-4-pentenoate hydratase: RI845_05115.
4-Hydroxy-2-oxopentanoate => Acetaldehyde. Acetaldehyde + Pyruvate <=> 4-Hydroxy-2-oxopentanoate (R00750, EC 4.1.3.39). Catalysed by 4-hydroxy 2-oxovalerate aldolase: dmpG (RI845_05125).
Acetaldehyde <=> Acetyl-CoA. Acetaldehyde + CoA + NAD+ <=> Acetyl-CoA + NADH + H+ (R00228, EC 1.2.1.10). Catalysed by acetaldehyde dehydrogenase: RI845_05120.
Phenylpyruvate <=> L-Phenylalanine. L-Phenylalanine + 2-Oxoglutarate <=> Phenylpyruvate + L-Glutamate (R00694, EC 2.6.1.9). Catalysed by histidinol-phosphate aminotransferase: hisC (RI845_07095).
D-Phenylalanine <=> Phenylpyruvate. D-Phenylalanine + 2-Oxoglutarate <=> Phenylpyruvate + D-Glutamate (R01582, EC 2.6.1.21). Catalysed by D-alanine transaminase: dat (RI845_05410).
L-Phenylalanine => L-Tyrosine. Tetrahydrobiopterin + L-Phenylalanine + Oxygen <=> Dihydrobiopterin + L-Tyrosine + H2O (R01795, EC 1.14.16.1). Catalysed by phenylalanine-4-hydroxylase: phhA (RI845_05850).
